A KEGG organism pathway
Organism: Streptomyces pluripotens (Prokaryotes > Bacteria > Actinomycetota > Streptomyces)
Projected from a reference pathway through KEGG orthologs, so not all of it need apply to this organism.

## Reaction sequence 1 (genes listed for only part of it)
Step 1: GTP => 2,5-Diamino-6-(5-phospho-D-ribosylamino)pyrimidin-4(3H)-one. GTP + 4 H2O <=> Formate + 2,5-Diamino-6-(5-phospho-D-ribosylamino)pyrimidin-4(3H)-one + 2 Orthophosphate (R00425, EC 3.5.4.25). Catalysed by GTP cyclohydrolase II: LK06_017190; 3,4-dihydroxy 2-butanone 4-phosphate synthase / GTP cyclohydrolase II: LK06_003950, LK06_028200.
Step 2: 2,5-Diamino-6-(5-phospho-D-ribosylamino)pyrimidin-4(3H)-one => 5-Amino-6-(5'-phosphoribosylamino)uracil. Reaction R03459. No gene is listed for this step.
Step 3: 5-Amino-6-(5'-phosphoribosylamino)uracil => 5-Amino-6-(5'-phospho-D-ribitylamino)uracil. Reaction R03458. No gene is listed for this step.
Step 4: 5-Amino-6-(5'-phospho-D-ribitylamino)uracil => 5-Amino-6-(1-D-ribitylamino)uracil. 5-Amino-6-(5'-phospho-D-ribitylamino)uracil + H2O <=> 5-Amino-6-(1-D-ribitylamino)uracil + Orthophosphate (R07280, EC 3.1.3.104). Catalysed by FMN hydrolase / 5-amino-6-(5-phospho-D-ribitylamino)uracil phosphatase: LK06_008190.
Step 5: New starting compound: D-Ribulose 5-phosphate => L-3,4-Dihydroxybutan-2-one 4-phosphate. D-Ribulose 5-phosphate <=> L-3,4-Dihydroxybutan-2-one 4-phosphate + Formate (R07281, EC 4.1.99.12). Catalysed by 3,4-dihydroxy 2-butanone 4-phosphate synthase / GTP cyclohydrolase II: LK06_003950, LK06_028200.
Step 6: 5-Amino-6-(1-D-ribitylamino)uracil + L-3,4-Dihydroxybutan-2-one 4-phosphate => 6,7-Dimethyl-8-(D-ribityl)lumazine. 5-Amino-6-(1-D-ribitylamino)uracil + L-3,4-Dihydroxybutan-2-one 4-phosphate <=> 6,7-Dimethyl-8-(D-ribityl)lumazine + 2 H2O + Orthophosphate (R04457, EC 2.5.1.78). Catalysed by 6,7-dimethyl-8-ribityllumazine synthase: LK06_003945.
Step 7: 6,7-Dimethyl-8-(D-ribityl)lumazine => Riboflavin. 2 6,7-Dimethyl-8-(D-ribityl)lumazine <=> Riboflavin + 5-Amino-6-(1-D-ribitylamino)uracil (R00066, EC 2.5.1.9). Catalysed by riboflavin synthase: LK06_003960.
Step 8: Riboflavin => FMN. ATP + Riboflavin <=> ADP + FMN (R00549, EC 2.7.1.26). Catalysed by riboflavin kinase / FMN adenylyltransferase: LK06_024705.
Step 9: FMN => FAD. ATP + FMN <=> Diphosphate + FAD (R00161, EC 2.7.7.2). Catalysed by riboflavin kinase / FMN adenylyltransferase: LK06_024705.

## Further reactions
FMN => Riboflavin. FMN + H2O <=> Riboflavin + Orthophosphate (R00548, EC 3.1.3.102). Catalysed by FMN hydrolase / 5-amino-6-(5-phospho-D-ribitylamino)uracil phosphatase: LK06_008190.
Dimethylallyl phosphate + Reduced FMN => Prenylated FMNH2. Dimethylallyl phosphate + Reduced FMN <=> Prenylated FMNH2 + Orthophosphate (R11225, EC 2.5.1.129). Catalysed by flavin prenyltransferase: LK06_013030.
FMN => Reduced FMN. Reduced FMN + NADP+ <=> FMN + NADPH + H+ (R05706, EC 1.5.1.38). Catalysed by FMN reductase: LK06_029090.

Name of this pathway: Riboflavin metabolism - Streptomyces pluripotens
KEGG pathway splu00740
Class: Metabolism > Metabolism of cofactors and vitamins
